Cellular respiration > glycolysis > methylglyoxal degradation > lactoyl-glutathione lyase (GLX1)
Vanilla planifolia, MapMan bin assignment (PLAZA 5.0)

Identifier: 2.1.2.1
Parent bin: Cellular respiration > glycolysis > methylglyoxal degradation

Genes assigned to this bin (4):
HPP92_004129, HPP92_002620, HPP92_002675, HPP92_008223
